Protein modification > phosphorylation > CMGC protein kinase superfamily > CK-II protein kinase heterodimer > regulatory subunit beta
Lotus japonicus, MapMan bin assignment (MapMan store resource 543)

Identifier: 18.4.3.9.2
Parent bin: Protein modification > phosphorylation > CMGC protein kinase superfamily > CK-II protein kinase heterodimer

Genes assigned to this bin (2):
- lotjagi4g1v0193800
- lotjagi2g1v0418400
